EMBL GEMs Herbaspirillum rhizosphaerae UMS 37: Pyruvate metabolism
Organism: Herbaspirillum rhizosphaerae UMS 37
12 reactions and 11 genes.
The model file names no subsystems; reactions are grouped by the subsystem or pathway that their identifiers have in BiGG, VMH, KEGG or MetaCyc, so a group may be only a fragment of its pathway.

1. Acetate kinase, EC 2.7.2.15
   Acetate + ATP <=> Acetyl phosphate + ADP  (cytosol)
   Genes: WP_050477036.1

2. Acetyl-CoA synthetase, EC 6.2.1.1
   Acetate + ATP + CoA => Acetyl-CoA + AMP + Diphosphate  (cytosol)
   Genes: WP_050475972.1 or WP_050479995.1

3. Acetaldehyde dehydrogenase (acetylating), EC 1.2.1.10
   Acetaldehyde + CoA + NAD+ <=> Acetyl-CoA + H+ + NADH  (cytosol)
   Genes: WP_050478108.1

4. Acetaldehyde dehydrogenase
   Acetyl-CoA + 2 H+ + 2 NADH => CoA + Ethanol + 2 NAD+  (cytosol)
   Genes: WP_050478108.1

5. Alcohol dehydrogenase (ethanol), EC 1.1.1.71
   Ethanol + NAD+ <=> Acetaldehyde + H+ + NADH  (cytosol)
   Genes: WP_050477591.1 or WP_050478108.1 or WP_050479909.1

6. Alcohol dehydrogenase  reverse rxn  acetaldehyde   ethanol, EC 1.1.1.71
   Acetaldehyde + H+ + NADH => Ethanol + NAD+  (cytosol)
   Genes: WP_050478108.1

7. Succinyl-CoA:acetate CoA transferase, EC 2.8.3.18
   Acetate + Succinyl-CoA <=> Acetyl-CoA + Succinate  (cytosol)
   Genes: WP_050478494.1

8. Aldose reductase (acetol)
   Acetol + H+ + NADPH => (S)-Propane-1,2-diol + NADP+  (cytosol)

9. D-Lactaldehyde NAD+ oxidoreductase (glutathione-formylating)
   Reduced glutathione + D-Lactaldehyde + NAD+ <=> H+ + (R)-S-Lactoylglutathione + NADH  (cytosol)
   Genes: WP_050479702.1

10. D-lactate dehydrogenase, EC 1.1.1.28
   D-Lactate + NAD+ <=> H+ + NADH + Pyruvate  (cytosol)
   Genes: WP_050478712.1

11. Pyruvate decarboxylase, EC 4.1.1.1
   H+ + Pyruvate => Acetaldehyde + CO2  (cytosol)
   Genes: WP_050477600.1

12. Oxaloacetate decarboxylase, EC 4.1.1.3
   H+ + Oxaloacetate => CO2 + Pyruvate  (cytosol)
   Genes: WP_050479432.1

Genes: WP_050478108.1, WP_050477036.1, WP_050475972.1, WP_050479995.1, WP_050477591.1, WP_050479909.1, WP_050479702.1, WP_050478712.1, WP_050479432.1, WP_050477600.1, WP_050478494.1